Target: Prim1
Organism: Mus musculus (translated from human by orthology)
Evidence: text mining, prediction, high-throughput screens or automatic expansion of pathway diagrams; not curated as such by hand
Identifier: P20664
Protein name: DNA primase small subunit

Text-mined or predicted regulation:
1. Transcription factors without a cited paper, each regulates transcription of Prim1: Cebpa, E2f4, Ets1, Hnf4a [PAZAR, DoRothEA confidence D]; Ctcf [ARACNe-GTEx, PAZAR, DoRothEA confidence D]